EMBL GEMs Rubritepida flocculans DSM 14296: Glycolysis / Gluconeogenesis
Organism: Rubritepida flocculans DSM 14296
22 reactions and 22 genes.
The model file names no subsystems; reactions are grouped by the subsystem or pathway that their identifiers have in BiGG, VMH, KEGG or MetaCyc, so a group may be only a fragment of its pathway.

1. Alcohol dehydrogenase (ethanol, NADP) (ALCD2y), EC 1.1.1.1, 1.1.1.184, 1.1.1.2
   Ethanol + NADP+ ⇌ Acetaldehyde + H+ + NADPH  (cytosol)
   Genes: WP_027285655.1

2. Enolase (ENO), EC 4.2.1.11
   D-Glycerate 2-phosphate ⇌ H2O + Phosphoenolpyruvate  (cytosol)
   Genes: WP_027284416.1

3. Pyruvate kinase (PYK), EC 2.7.1.40
   ADP + H+ + Phosphoenolpyruvate → ATP + Pyruvate  (cytosol)
   Genes: WP_027284461.1 or WP_051212848.1

4. Pyruvate-ferredoxin oxidoreductase (POR_syn), EC 1.2.7.1, 1.2.7.11
   CoA + Pyruvate + 2 Oxidized ferredoxin → Acetyl-CoA + CO2 + H+ + 2 Reduced ferredoxin  (cytosol)

5. Fructose-bisphosphate aldolase (FBA), EC 4.1.2.13
   D-Fructose 1,6-bisphosphate ⇌ Dihydroxyacetone phosphate + Glyceraldehyde 3-phosphate  (cytosol)
   Genes: WP_027284626.1

6. Triose-phosphate isomerase (TPI), EC 5.3.1.1
   Dihydroxyacetone phosphate ⇌ Glyceraldehyde 3-phosphate  (cytosol)
   Genes: WP_027283961.1 or WP_027284220.1

7. Glyceraldehyde-3-phosphate dehydrogenase (GAPD), EC 1.2.1.59
   Glyceraldehyde 3-phosphate + NAD+ + Phosphate ⇌ 3-Phospho-D-glyceroyl phosphate + H+ + NADH  (cytosol)
   Genes: WP_027283144.1 or WP_027283460.1

8. Glyceraldehyde-3-phosphate dehydrogenase (NAD(P)+) (phosphorylating) (GAPDi_nadp), EC 1.2.1.59
   3-Phospho-D-glyceroyl phosphate + H+ + NADPH → Glyceraldehyde 3-phosphate + NADP+ + Phosphate  (cytosol)
   Genes: WP_027283144.1

9. Phosphoglycerate kinase (PGK), EC 2.7.2.3
   3-Phospho-D-glycerate + ATP ⇌ 3-Phospho-D-glyceroyl phosphate + ADP  (cytosol)
   Genes: WP_027283961.1

10. Fructose-bisphosphatase (FBP), EC 3.1.3.11
   D-Fructose 1,6-bisphosphate + H2O → D-Fructose 6-phosphate + Phosphate  (cytosol)
   Genes: WP_027284333.1 or WP_027285373.1

11. Glucose 6 phosphate isomerase (G6PI3), EC 5.3.1.9
   Beta D glucose 6 phosphate ⇌ D-Fructose 6-phosphate  (cytosol)
   Genes: WP_027285435.1

12. Glucose-6-phosphate isomerase (PGI), EC 5.3.1.9
   D-Glucose 6-phosphate ⇌ D-Fructose 6-phosphate  (cytosol)
   Genes: WP_027285435.1

13. Glycine-cleavage complex (GCCc), EC 1.8.1.4
   NAD+ + Dihydrolipolprotein → H+ + NADH + Lipoylprotein  (cytosol)

14. Hexokinase (D-glucose:ATP) (HEX1), EC 2.7.1.2
   ATP + D-Glucose → ADP + D-Glucose 6-phosphate + H+  (cytosol)
   Genes: WP_084602705.1

15. PEPCK re (PEPCK_re), EC 4.1.1.32
   GTP + Oxaloacetate → CO2 + GDP + Phosphoenolpyruvate  (cytosol)
   Genes: WP_027285985.1

16. Phosphoglycerate mutase (PGM), EC 5.4.2.12
   D-Glycerate 2-phosphate ⇌ 3-Phospho-D-glycerate  (cytosol)
   Genes: WP_027284662.1 or WP_027284958.1 or WP_084602824.1

17. 1,4-alpha-glucan branching enzyme (glycogen -> bglycogen) (GLBRAN2), EC 2.4.1.18
   Glycogen → Branching glycogen  (cytosol)
   Genes: WP_051212470.1

18. Glycogen phosphorylase (GLCP2), EC 2.4.1.1
   Branching glycogen + Phosphate → D-Glucose 1-phosphate  (cytosol)
   Genes: WP_084602605.1

19. Glucose-1-phosphate adenylyltransferase (GLGC), EC 2.7.7.27
   ATP + D-Glucose 1-phosphate + H+ → ADPglucose + Diphosphate  (cytosol)
   Genes: WP_027284132.1

20. Glycogen synthase (ADPGlc) (GLCS1), EC 2.4.1.21
   ADPglucose → ADP + Glycogen + H+  (cytosol)
   Genes: WP_027284131.1

21. Glycogen phosphorylase (GLCP)
   Glycogen + Phosphate → D-Glucose 1-phosphate  (cytosol)
   Genes: WP_051212470.1 or WP_084602605.1

22. Glycogen debranching enzyme (bglycogen -> glycogen) (GLDBRAN2), EC 2.4.1.18
   Branching glycogen → Glycogen  (cytosol)
   Genes: WP_027284130.1